Purine biosynthesis in Neisseria gonorrhoeae FA 1090

Genome GCF_000006845.1 (Betaproteobacteria); 15 of 20 orthologous groups present.

- PurF, Glutamine phosphoribosylpyrophosphate amidotransferase (COG0034; EC 2.4.2.14): NGO_RS01350 (WP_003690741.1, 514 aa)
- PurD, Phosphoribosylamine-glycine ligase (COG0151; EC 6.3.4.13): NGO_RS09750 (WP_003705171.1, 423 aa)
- PurN, Folate-dependent phosphoribosylglycinamide formyltransferase (COG0299; EC 2.1.2.2): NGO_RS06025 (WP_003700925.1, 208 aa)
- PurL1, Phosphoribosylformylglycinamidine (FGAM) synthase, synthetase domain (COG0046; EC 6.3.5.3): NGO_RS05825 (WP_010951209.1, 1318 aa)
- PurL2, Phosphoribosylformylglycinamidine (FGAM) synthase, glutamine amidotransferase domain (COG0047; EC 6.3.5.3): NGO_RS05825 (WP_010951209.1, 1318 aa)
- PurM, Phosphoribosylaminoimidazole (AIR) synthetase (COG0150; EC 6.3.3.1): NGO_RS02675 (WP_003691398.1, 344 aa)
- PurK, Phosphoribosylaminoimidazole carboxylase (NCAIR synthetase) (COG0026; EC 6.3.4.18): NGO_RS04340 (WP_003688516.1, 378 aa)
- PurE, Phosphoribosylcarboxyaminoimidazole (NCAIR) mutase (COG0041; EC 5.4.99.18): NGO_RS03755 (WP_003688684.1, 161 aa)
- PurC, Phosphoribosylaminoimidazole-succinocarboxamide (SAICAR) synthase (COG0152; EC 6.3.2.6): NGO_RS01730 (WP_020996787.1, 287 aa)
- PurB, Adenylosuccinate lyase (COG0015; EC 4.3.2.2): NGO_RS08515 (WP_010951328.1, 456 aa)
- PurH, Phosphoribosylaminoimidazolecarboxamide formyltransferase (AICAR transformylase) (COG0138; EC 2.1.2.3): NGO_RS07275 (WP_010358883.1, 526 aa)
- PurA, Adenylosuccinate synthase (COG0104; EC 6.3.4.4): NGO_RS02040 (WP_010359891.1, 432 aa)
- GuaB, IMP dehydrogenase/GMP reductase (COG0516; EC 1.1.1.205): NGO_RS03990 (WP_003697062.1, 487 aa)
- GuaA1, GMP synthase, glutamine amidotransferase domain (COG0518; EC 6.3.5.2): NGO_RS10945 (WP_003696594.1, 521 aa)
- GuaA2, GMP synthase, PP-ATPase domain/subunit (COG0519; EC 6.3.5.2): NGO_RS10945 (WP_003696594.1, 521 aa)
Not found in this genome: PurT (COG0027), PurU (COG0788), PurS (COG1828), PurP (COG1759), PurO (COG3363)
